trehalose degradation II (cytosolic)

Organism: Malus domestica
Source: MdomesticaCyc enzyme list, placed on PMN pathways by enzyme name (computationally predicted pathway/genome database)

Identifier: PWY0-1182
Pathway class: Trehalose Degradation
Linked pathways: α,α-trehalose -> trehalose biosynthesis I; β-D-glucose 6-phosphate -> glycolysis I (from glucose 6-phosphate)
Evidence in the reference record: experimental

Summary (from the reference record of this pathway):
General information: Until recently, the existence of α,α-trehalose (a disaccharide widespread among microorganisms and invertebrates and involved in stress protection, particularly with regard to desiccation, freezing, and heat stress), in vascular plants was under debate. However, trehalose has since been shown to be present in Arabidopsis [PMID 11161063, 11520870]. Trehalase, the enzyme activity that hydrolyses α,α-trehalose, is present in all organs of higher plants, with the highest activities in flowers. In Arabidopsis, trehalase activity is present in multiple tissues and it is particularly high in flowers [PMID 11161063]. In Arabidopsis, the formation of Clubroot, a disease characterized by stunted growth and by gall formation in the root system of infected plants, resulted in a strong increase in trehalase activity in the roots (including the hypocotyls) [PMID 12118885].

Steps:
1. α,α-trehalose + H2O => β-D-glucopyranose + α-D-glucopyranose (EC 3.2.1.28; TREHALA-RXN; location: periplasm (sensu Gram-negative Bacteria), cytosol)
   enzyme: trehalase, encoded by MD06G1113500, MD14G1134600
2. D-glucopyranose + ATP => D-glucopyranose 6-phosphate + ADP + H+ (EC 2.7.1.1, 2.7.1.2; GLUCOKIN-RXN)
   enzyme: hexokinase, encoded by MD02G1066500, MD02G1194700, MD03G1170700, MD08G1128700, MD09G1202200, MD11G1188100, MD13G1275200, MD15G1012900, MD15G1197000, MD15G1305100, MD16G1260700, MD17G1183100, MD00G1158000

Genes (15): MD06G1113500, MD14G1134600, MD02G1066500, MD02G1194700, MD03G1170700, MD08G1128700, MD09G1202200, MD11G1188100, MD13G1275200, MD15G1012900, MD15G1197000, MD15G1305100, MD16G1260700, MD17G1183100, MD00G1158000
